Glycogen biosynthesis in Bacillus smithii 7_3_47FAA

Class: Glycan biosynthesis. Proteins placed by automatic annotation (unreviewed entries).

Member: glucose-1-phosphate adenylyltransferase (EC 2.7.7.27). Genes: glgC (HMPREF1015_03076, G9QHL7)
  alpha-D-glucose 1-phosphate + ATP + H(+) = ADP-alpha-D-glucose + diphosphate [RHEA:12120]
Member: starch synthase (EC 2.4.1.21). Genes: glgA (HMPREF1015_03078, G9QHL9)
  [(1->4)-alpha-D-glucosyl](n) + ADP-alpha-D-glucose = [(1->4)-alpha-D-glucosyl](n+1) + ADP + H(+) [RHEA:18189]
Other members. Genes: glgB (HMPREF1015_03075, G9QHL6)
